Pathway: Integrated stress response (ISR) signaling pathway - Bacteroides thetaiotaomicron VPI-5482
KEGG pathway bth04156
Organism: Bacteroides thetaiotaomicron VPI-5482 (Prokaryotes > Bacteria > Bacteroidota > Bacteroides)
The steps and any description are KEGG's general ones. This genome's genes are matched to them by orthology.
Class: Cellular Processes > Cell growth and death

Genes
  BT_0897: chaperone protein htpG (heat shock protein htpG) [K04079]
  BT_t37: tRNA-Met [K14230]
  BT_t53: tRNA-Met [K14230]
  BT_t59: tRNA-Met [K14230]
  BT_4615: chaperone protein dnaK [K04043]
  BT_1829: 60 kDa chaperonin (groEL) [K04077; EC 5.6.1.7]
